EIF5A hypusination in Chionoecetes opilio

Class: Protein modification. Proteins placed by automatic annotation (unreviewed entries).

Member: deoxyhypusine monooxygenase (EC 1.14.99.29). Genes: Dohh (GWK47_040434, A0A8J4YQ85)
  [eIF5A protein]-deoxyhypusine + AH2 + O2 = [eIF5A protein]-hypusine + A + H2O [RHEA:14101]
